Thiamine diphosphate biosynthesis in Paracoccus tegillarcae

Class: Cofactor biosynthesis. Proteins placed by automatic annotation (unreviewed entries).

Sub-pathway: thiamine phosphate from 4-amino-2-methyl-5-diphosphomethylpyrimidine and 4-methyl-5-(2-phosphoethyl)-thiazole
Step 1 of 1: thiamine phosphate synthase (EC 2.5.1.3). Genes: CUV01_07115 (A0A2K9ELE6)
  2-(2-carboxy-4-methylthiazol-5-yl)ethyl phosphate + 4-amino-2-methyl-5-(diphosphooxymethyl)pyrimidine + 2 H(+) = thiamine phosphate + CO2 + diphosphate [RHEA:47848]
  2-[(2R,5Z)-2-carboxy-4-methylthiazol-5(2H)-ylidene]ethyl phosphate + 4-amino-2-methyl-5-(diphosphooxymethyl)pyrimidine + 2 H(+) = thiamine phosphate + CO2 + diphosphate [RHEA:47844]
  4-methyl-5-(2-phosphooxyethyl)-thiazole + 4-amino-2-methyl-5-(diphosphooxymethyl)pyrimidine + H(+) = thiamine phosphate + diphosphate [RHEA:22328]

Not placed at a step:
Member: phosphomethylpyrimidine synthase (EC 4.1.99.17). Genes: thiC (CUV01_07135, A0A2K9EE10)
  5-amino-1-(5-phospho-beta-D-ribosyl)imidazole + S-adenosyl-L-methionine = 4-amino-2-methyl-5-(phosphooxymethyl)pyrimidine + CO + 5'-deoxyadenosine + formate + L-methionine + 3 H(+) [RHEA:24840]
Member: thiazole synthase (EC 2.8.1.10). Genes: thiG (CUV01_07120, A0A2K9EE13)
  [ThiS sulfur-carrier protein]-C-terminal-Gly-aminoethanethioate + 2-iminoacetate + 1-deoxy-D-xylulose 5-phosphate = [ThiS sulfur-carrier protein]-C-terminal Gly-Gly + 2-[(2R,5Z)-2-carboxy-4-methylthiazol-5(2H)-ylidene]ethyl phosphate + 2 H2O + H(+) [RHEA:26297]
Other members. Genes: thiD (CUV01_12600, A0A2K9EGQ5)
